# Nitrogen metabolism - Andrographis paniculata
KEGG pathway apan00910
Organism: Andrographis paniculata (Eukaryotes > Plants > Eudicots > Acanthus family)
Projected from a reference pathway through KEGG orthologs, so not all of it need apply to this organism.
Class: Metabolism > Energy metabolism

Assimilatory nitrate reduction, nitrate => ammonia (module M00531, complete in this genome)
1) Nitrate => Nitrite. Nitrite + NAD+ + H2O <=> Nitrate + NADH + H+ (R00794, EC 1.7.1.1, 1.7.1.2). Catalysed by nitrate reductase (NAD(P)H): 127246988, 127257112. Alternatively: Nitrite + NADP+ + H2O <=> Nitrate + NADPH + H+ (R00796, EC 1.7.1.2, 1.7.1.3). Catalysed by nitrate reductase (NAD(P)H): 127246988, 127257112.
2) Nitrite => Ammonia. Ammonia + 2 H2O + 6 Oxidized ferredoxin <=> Nitrite + 6 Reduced ferredoxin + 6 H+ (R00790, EC 1.7.7.1). Catalysed by ferredoxin-nitrite reductase: 127254571, 127262223.

Further reactions
* Ammonia => L-Glutamine. ATP + L-Glutamate + Ammonia <=> ADP + Orthophosphate + L-Glutamine (R00253, EC 6.3.1.2). Catalysed by glutamine synthetase: 127240553, 127241907, 127248731, 127249137, 127260288, 127263064.
* L-Glutamine => L-Glutamate. 2 L-Glutamate + 2 Oxidized ferredoxin <=> L-Glutamine + 2-Oxoglutarate + 2 Reduced ferredoxin + 2 H+ (R00021, EC 1.4.7.1). Catalysed by glutamate synthase (ferredoxin): 127256579.
* L-Glutamate <=> Ammonia. L-Glutamate + NAD+ + H2O <=> 2-Oxoglutarate + Ammonia + NADH + H+ (R00243, EC 1.4.1.3). Catalysed by glutamate dehydrogenase (NAD(P)+): 127245960, 127256458.
* L-Glutamate <=> Ammonia. L-Glutamate + NADP+ + H2O <=> 2-Oxoglutarate + Ammonia + NADPH + H+ (R00248, EC 1.4.1.3, 1.4.1.4). Catalysed by glutamate dehydrogenase (NAD(P)+): 127245960, 127256458; glutamate dehydrogenase (NADP+): 127254293.
* L-Glutamine => L-Glutamate. 2 L-Glutamate + NAD+ <=> L-Glutamine + 2-Oxoglutarate + NADH + H+ (R00093, EC 1.4.1.14). Catalysed by glutamate synthase (NADH): 127256298, 127259584.
* CO2 => HCO3-. HCO3- + H+ <=> CO2 + H2O (R10092, EC 4.2.1.1). Catalysed by carbonic anhydrase: 127242773, 127260393, 127261476, 127262656, 127263714; carbonic anhydrase: 127240008, 127244322, 127244424, 127252047, 127252054, 127256545, 127256603, 127256604, 127256698, 127256710, 127263612, 127264106, 127264120.
* HCO3- + Cyanate => Carbamate. Cyanate + H+ + HCO3- <=> CO2 + Carbamate (R03546, EC 4.2.1.104). Catalysed by cyanate lyase: 127250895.
* Formamide => Ammonia + Formate. Formamide + H2O <=> Formate + Ammonia (R00524, EC 3.5.1.49). Catalysed by formamidase: 127240718.

Other genes on the map
* 127244016: high-affinity nitrate transporter 2.1-like [K02575]
* 127244030: high-affinity nitrate transporter 2.1-like [K02575]
* 127251964: high-affinity nitrate transporter 2.1-like [K02575]
* 127260865: high affinity nitrate transporter 2.5 isoform X1 [K02575]

Modules complete in this genome
* Assimilatory nitrate reduction, nitrate => ammonia (M00531)
